Organism: Cupriavidus basilensis. Proteins placed by automatic annotation (unreviewed entries).

Member: pyrroloquinoline-quinone synthase (EC 1.3.3.11). Genes: pqqC (RR42_m2315, A0A0C4Y3E9)
  6-(2-amino-2-carboxyethyl)-7,8-dioxo-1,2,3,4,7,8-hexahydroquinoline-2,4-dicarboxylate + 3 O2 = pyrroloquinoline quinone + 2 H2O2 + 2 H2O + H(+) [RHEA:10692]
Member: PqqA peptide cyclase (EC 1.21.98.4). Genes: pqqE (RR42_m2317, A0A0C4YC22)
  [PQQ precursor protein] + S-adenosyl-L-methionine = E-Y cross-linked-[PQQ precursor protein] + 5'-deoxyadenosine + L-methionine + H(+) [RHEA:56836]
Other members. Genes: pqqA (RR42_m2313, A0A0C4Y9T6), RR42_m2316 (A0A0C4Y9W4), pqqB (RR42_m2314, A0A0C4YGB9)

Pathway: pyrroloquinoline quinone biosynthesis (cofactor biosynthesis) in Cupriavidus basilensis.
